MapMan bin: Lipid metabolism > fatty acid biosynthesis > fatty acid desaturation > delta-12/delta-15 fatty acid desaturase (FAD2/3/6-8)
Species: Magnolia biondii
Database: MapMan bin assignment (PLAZA 5.0)
Identifier: 5.1.7.3
Parent bin: Lipid metabolism > fatty acid biosynthesis > fatty acid desaturation

Genes assigned to this bin (4):
MBI03_g31833_MAGBIO, MBI03_g32366_MAGBIO, MBI04_g33960_MAGBIO, MBI15_g00079_MAGBIO
